DTDP-L-rhamnose biosynthesis in Actibacterium mucosum KCTC 23349

Class: Carbohydrate biosynthesis. Proteins placed by automatic annotation (unreviewed entries).

Member: dTDP-4-dehydrorhamnose 3,5-epimerase (EC 5.1.3.13). Genes: ACMU_02405 (A0A037ZMQ3)
  dTDP-4-dehydro-6-deoxy-alpha-D-glucose = dTDP-4-dehydro-beta-L-rhamnose [RHEA:16969]
Member: dTDP-4-dehydrorhamnose reductase (EC 1.1.1.133). Genes: ACMU_02415 (A0A037ZLS3)
  dTDP-beta-L-rhamnose + NADP(+) = dTDP-4-dehydro-beta-L-rhamnose + NADPH + H(+) [RHEA:21796]
